MapMan bin: Cell cycle organisation > mitosis and meiosis > metaphase to anaphase transition
Species: Sequoiadendron giganteum
Database: MapMan bin assignment (PLAZA 5.0)
Identifier: 13.3.3
Parent bin: Cell cycle organisation > mitosis and meiosis
Child terms with annotated genes: Cell cycle organisation > mitosis and meiosis > metaphase to anaphase transition > Anaphase-Promoting Complex/Cyclosome (APC/C)-dependent ubiquitination (19)

Cell cycle organisation > mitosis and meiosis > metaphase to anaphase transition > Anaphase-Promoting Complex/Cyclosome (APC/C)-dependent ubiquitination (19):
SEGI_01490 SEGI_02354 SEGI_02735 SEGI_02939 SEGI_08767 SEGI_11735 SEGI_12271 SEGI_14916 SEGI_17726 SEGI_20219 SEGI_22782 SEGI_23856 SEGI_25213 SEGI_27844 SEGI_31260 SEGI_33901 SEGI_36157 SEGI_39812 SEGI_39976
